# Autophagy - other - Gekko japonicus (Schlegel's Japanese gecko)
KEGG pathway gja04136
Organism: Gekko japonicus (Schlegel's Japanese gecko) (Eukaryotes > Animals > Reptiles > Squamata)
Derived from the reference map by orthology, which does not show that the pathway is active here.
Class: Cellular Processes > Transport and catabolism

[Interactions and regulation (reference wiring, genes placed by orthology)]
  RPTOR binds MTOR.
  MTOR binds MLST8.
  The complex of RPTOR + MTOR + MLST8 inhibits the complex of ULK2 + ATG13 + ATG101 by phosphorylation.
  The complex of RPTOR + MTOR + MLST8 activates IGBP1.
  IGBP1 activates PPP2CA/107110575 [PPP2C].
  PPP2CA/107110575 [PPP2C] inhibits the complex of ULK2 + ATG13 + ATG101 by dephosphorylation.
  ULK2 activates ATG13.
  ATG13 binds ATG101.
  ATG5 binds ATG12.
  ATG16L1 binds the complex of ATG12 + ATG5.
  The complex of ATG16L1 + ATG12 + ATG5 indirectly activates GABARAPL1/GABARAP/GABARAPL2.
  The complex of ATG16L1 + ATG12 + ATG5 activates ATG3.
  ATG3 activates GABARAPL1/GABARAP/GABARAPL2.
  ATG4C group (ATG4C, ATG4A, ATG4B, 107119336 [ATG4]) activates GABARAPL1/GABARAP/GABARAPL2.
  ATG4C group inhibits the complex of GABARAPL1/GABARAP/GABARAPL2 + Phosphatidylethanolamine.
  ATG7 activates ATG12 and GABARAPL1/GABARAP/GABARAPL2.

[Genes]
  107110575: serine/threonine-protein phosphatase 2A catalytic subunit alpha isoform [K04382; EC 3.1.3.16]
  PPP2CA (107125982): protein phosphatase 2 catalytic subunit alpha [K04382; EC 3.1.3.16]
  MTOR (107108920): mechanistic target of rapamycin [K07203; EC 2.7.11.1]
  RPTOR (107108212): regulatory associated protein of MTOR complex 1 [K07204]
  MLST8 (107125598): MTOR associated protein, LST8 homolog [K08266]
  ULK2 (107111226): unc-51 like autophagy activating kinase 2 [K08269; EC 2.7.11.1]
  ATG13 (107106976): autophagy related 13 [K08331]
  PIK3R4 (107122693): phosphoinositide-3-kinase regulatory subunit 4 [K08333; EC 2.7.11.1]
  BECN1 (107123519): beclin 1 [K08334]
  ATG12 (107114715): autophagy related 12 [K08336]
  ATG7 (107118015): autophagy related 7 [K08337]
  ATG5 (107114122): autophagy related 5 [K08339]
  GABARAPL1 (107109670): GABA type A receptor associated protein like 1 [K08341]
  GABARAP (107118080): GABA type A receptor-associated protein [K08341]
  GABARAPL2 (107124703): GABA type A receptor associated protein like 2 [K08341]
  ATG4C (107106852): autophagy related 4C cysteine peptidase [K08342; EC 3.4.22.-]
  ATG4A (107112115): autophagy related 4A cysteine peptidase [K08342; EC 3.4.22.-]
  ATG4B (107114545): autophagy related 4B cysteine peptidase [K08342; EC 3.4.22.-]
  107119336: cysteine protease ATG4D-like [K08342; EC 3.4.22.-]
  ATG3 (107110516): autophagy related 3 [K08343]
  IGBP1 (107110552): immunoglobulin binding protein 1 [K17606]
  ATG16L1 (107123602): autophagy related 16 like 1 [K17890]
  ATG2A (107110122): autophagy related 2A [K17906]
  ATG2B (107112654): autophagy related 2B [K17906]
  107118613: autophagy-related protein 9A-like [K17907]
  ATG9A (107122050): autophagy related 9A [K17907]
  WIPI1 (107112906): WD repeat domain, phosphoinositide interacting 1 [K17908]
  WIPI2 (107123504): WD repeat domain, phosphoinositide interacting 2 [K17908]
  ATG101 (107126212): autophagy related 101 [K19730]
